A KEGG organism pathway
Organism: Paenarthrobacter nicotinovorans (Prokaryotes > Bacteria > Actinomycetota > Paenarthrobacter)
Derived from the reference map by orthology, which does not show that the pathway is active here.
Only part of this genome's gene assignments is listed here.

Reactions
2-Oxo-3-hydroxy-4-phosphobutanoate <=> O-Phospho-4-hydroxy-L-threonine. O-Phospho-4-hydroxy-L-threonine + 2-Oxoglutarate <=> 2-Oxo-3-hydroxy-4-phosphobutanoate + L-Glutamate (R05085, EC 2.6.1.52). Catalysed by phosphoserine aminotransferase: serC (JMY29_04615).
D-Ribose 5-phosphate + D-Glyceraldehyde 3-phosphate + L-Glutamine => Pyridoxal phosphate. D-Ribose 5-phosphate + D-Glyceraldehyde 3-phosphate + L-Glutamine <=> Pyridoxal phosphate + L-Glutamate + 3 H2O + Orthophosphate (R10089, EC 4.3.3.6). Catalysed by pyridoxal 5'-phosphate synthase pdxS subunit: pdxS (JMY29_02235), pdxS (JMY29_10965); pyridoxal 5'-phosphate synthase pdxT subunit: pdxT (JMY29_10940).
O-Phospho-4-hydroxy-L-threonine => 4-Hydroxy-L-threonine. O-Phospho-4-hydroxy-L-threonine + H2O <=> 4-Hydroxy-L-threonine + Orthophosphate (R05086, EC 4.2.3.1). Catalysed by threonine synthase: thrC (JMY29_12470).

The pathway described above: Vitamin B6 metabolism - Paenarthrobacter nicotinovorans
KEGG pathway pnv00750
Class: Metabolism > Metabolism of cofactors and vitamins

Modules complete in this genome
Pyridoxal phosphate biosynthesis, R5P + glyceraldehyde-3P + glutamine => pyridoxal-P (M00916)
